Nicotinate and nicotinamide metabolism - Pseudomonas tructae
KEGG pathway ptk00760
Organism: Pseudomonas tructae (Prokaryotes > Bacteria > other Gammaproteobacteria > Pseudomonas)
Projected from a reference pathway through KEGG orthologs, so not all of it need apply to this organism.
Class: Metabolism > Metabolism of cofactors and vitamins

NAD biosynthesis, aspartate => quinolinate => NAD (module M00115, complete in this genome):
1) L-Aspartate => Iminoaspartate. L-Aspartate + Oxygen <=> Iminoaspartate + Hydrogen peroxide (R00481, EC 1.4.3.16). Catalysed by L-aspartate oxidase: EXN22_21890. Alternatively: L-Aspartate + NAD+ <=> Iminoaspartate + NADH + H+ (R07410, EC 1.4.1.21). Catalysed by aspartate dehydrogenase: EXN22_08370. Alternatively: L-Aspartate + NADP+ <=> Iminoaspartate + NADPH + H+ (R07407, EC 1.4.1.21). Catalysed by aspartate dehydrogenase: EXN22_08370.
2) Iminoaspartate => Quinolinate. Quinolinate + 2 H2O + Orthophosphate <=> Iminoaspartate + Glycerone phosphate (R04292, EC 2.5.1.72). Catalysed by quinolinate synthase: nadA (EXN22_08015).
3) Quinolinate => Nicotinate D-ribonucleotide. Nicotinate D-ribonucleotide + Diphosphate + CO2 <=> Quinolinate + 5-Phospho-alpha-D-ribose 1-diphosphate (R03348, EC 2.4.2.19). Catalysed by nicotinate-nucleotide pyrophosphorylase (carboxylating): EXN22_05665.
4) Nicotinate D-ribonucleotide <=> Deamino-NAD+. ATP + Nicotinate D-ribonucleotide <=> Diphosphate + Deamino-NAD+ (R03005, EC 2.7.7.18). Catalysed by nicotinate-nucleotide adenylyltransferase: nadD (EXN22_24305).
5) Deamino-NAD+ => NAD+. ATP + Deamino-NAD+ + Ammonia <=> AMP + Diphosphate + NAD+ (R00189, EC 6.3.1.5). Catalysed by NAD+ synthase: nadE (EXN22_04175), nadE (EXN22_18265).

Further reactions:
  Succinate semialdehyde => Succinate. Succinate semialdehyde + NAD+ + H2O <=> Succinate + NADH + H+ (R00713, EC 1.2.1.16, 1.2.1.24). Catalysed by succinate-semialdehyde dehydrogenase / glutarate-semialdehyde dehydrogenase: gabD (EXN22_02375); succinate-semialdehyde dehydrogenase: EXN22_14695.
  Succinate semialdehyde => Succinate. Succinate semialdehyde + NADP+ + H2O <=> Succinate + NADPH + H+ (R00714, EC 1.2.1.16, 1.2.1.79). Catalysed by succinate-semialdehyde dehydrogenase / glutarate-semialdehyde dehydrogenase: gabD; succinate-semialdehyde dehydrogenase: EXN22_14695.
  Nicotinate D-ribonucleotide <=> Nicotinate. Nicotinate D-ribonucleotide + Diphosphate + ADP + Orthophosphate <=> Nicotinate + 5-Phospho-alpha-D-ribose 1-diphosphate + ATP + H2O + H+ (R01724, EC 6.3.4.21). Catalysed by nicotinate phosphoribosyltransferase: pncB (EXN22_04180), pncB (EXN22_18260).
  Nicotinate D-ribonucleotide => Nicotinate D-ribonucleoside. Nicotinate D-ribonucleotide + H2O <=> Nicotinate D-ribonucleoside + Orthophosphate (R03346, EC 3.1.3.5). Catalysed by 5'-nucleotidase: EXN22_18470; 5'/3'-nucleotidase: surE (EXN22_07555).
  Deamino-NAD+ => Nicotinate D-ribonucleotide. Deamino-NAD+ + H2O <=> AMP + Nicotinate D-ribonucleotide (R03004, EC 3.6.1.22, 3.6.1.9). Catalysed by NAD+ diphosphatase: EXN22_15450; nucleoside triphosphate diphosphatase: EXN22_20955.
  Nicotinamide => Nicotinate. Nicotinamide + H2O <=> Nicotinate + Ammonia (R01268, EC 3.5.1.19). Catalysed by nicotinamidase/pyrazinamidase: EXN22_18255.
  NAD+ => Nicotinamide D-ribonucleotide. NAD+ + H2O <=> AMP + Nicotinamide D-ribonucleotide (R00103, EC 3.6.1.22, 3.6.1.9). Catalysed by NAD+ diphosphatase: EXN22_15450; nucleoside triphosphate diphosphatase: EXN22_20955.
  Nicotinamide D-ribonucleotide <=> NAD+. ATP + Nicotinamide D-ribonucleotide <=> Diphosphate + NAD+ (R00137, EC 2.7.7.18). Catalysed by nicotinate-nucleotide adenylyltransferase: nadD.
  NAD+ => NADP+. ATP + NAD+ <=> ADP + NADP+ (R00104, EC 2.7.1.23). Catalysed by NAD+ kinase: EXN22_19485.
  NAD+ <=> NADP+. NADPH + NAD+ <=> NADP+ + NADH (R00112, EC 1.6.1.1). Catalysed by NAD(P) transhydrogenase: EXN22_18835.
  NAD+ <=> NADP+. NADPH + NAD+ + H+ <=> NADP+ + NADH + H+ (R13176, EC 7.1.1.1). Catalysed by proton-translocating NAD(P)+ transhydrogenase subunit alpha: EXN22_02105, EXN22_02110; proton-translocating NAD(P)+ transhydrogenase subunit beta: EXN22_02100.
  Nicotinamide D-ribonucleotide => Nicotinate D-ribonucleotide. Nicotinamide D-ribonucleotide + H2O <=> Nicotinate D-ribonucleotide + Ammonia (R02322, EC 3.5.1.42). Catalysed by nicotinamide-nucleotide amidase: EXN22_07705.
  Nicotinamide D-ribonucleotide => Nicotinamide-beta-riboside. Nicotinamide D-ribonucleotide + H2O <=> Nicotinamide-beta-riboside + Orthophosphate (R02323, EC 3.1.3.5). Catalysed by 5'-nucleotidase: EXN22_18470; 5'/3'-nucleotidase: surE.

Modules complete in this genome:
  NAD biosynthesis, aspartate => quinolinate => NAD (M00115)
